Organism: Camptotheca acuminata
Source: CacuminataCyc enzyme list, placed on PMN pathways by enzyme name (computationally predicted pathway/genome database)

Reaction steps:
1. 5,6,7,8-tetrahydrobiopterin + L-tyrosine + dioxygen => L-dopa + 4a-hydroxy-L-erythro-5,6,7,8-tetrahydrobiopterin (EC 1.14.16.2)
   no enzyme is linked to this step in the database
2. L-dopa + 2-oxoglutarate <=> 3-(3,4-dihydroxyphenyl)pyruvate + L-glutamate (EC 2.6.1.49)
   no enzyme is linked to this step in the database
3. 3-(3,4-dihydroxyphenyl)pyruvate + NAD(P)H + H+ => (R)-3-(3,4-dihydroxyphenyl)lactate + NAD(P)+ (EC 1.1.1.237)
   enzyme: hydroxyphenyllactate dehydrogenase, encoded by CACGENE16428, CACGENE16429, CACGENE16636
4. (R)-3-(3,4-dihydroxyphenyl)lactate + (E)-caffeoyl-CoA => rosmarinate + coenzyme A (EC 2.3.1.140)
   enzyme: rosmarinic acid synthase, encoded by CACGENE09034
5. L-phenylalanine => trans-cinnamate + ammonium (EC 4.3.1.25, 4.3.1.24)
   enzyme: phenylalanine ammonia-lyase, encoded by CACGENE16273, CACGENE24398, CACGENE24400, CACGENE05335, CACGENE05336, CACGENE06306
6. H+ + trans-cinnamate + dioxygen + NADPH => H2O + NADP+ + 4-coumarate (EC 1.14.13.11)
   enzyme: cinnamate 4-hydroxylase, encoded by CACGENE15122, CACGENE20026
7. 4-coumarate + coenzyme A + ATP => (E)-4-coumaroyl-CoA + AMP + diphosphate (EC 6.2.1.12)
   enzyme: 4-coumarate--CoA ligase, encoded by CACGENE07931, CACGENE12269, CACGENE18339, CACGENE02404, CACGENE04011
8. (R+)-3-(4-hydroxyphenyl)lactate + (E)-4-coumaroyl-CoA => 4-coumaroyl-4'-hydroxyphenyllactate + coenzyme A (EC 2.3.1.-)
   no enzyme is linked to this step in the database
9. 4-coumaroyl-4'-hydroxyphenyllactate + a reduced [NADPH-hemoprotein reductase] + dioxygen => 4-coumaroyl-3',4'-dihydroxyphenyllactate + an oxidized [NADPH-hemoprotein reductase] + H2O (EC 1.14.14.-)
   no enzyme is linked to this step in the database
10. 4-coumaroyl-3',4'-dihydroxyphenyllactate + a reduced [NADPH-hemoprotein reductase] + dioxygen => rosmarinate + an oxidized [NADPH-hemoprotein reductase] + H2O (EC 1.14.14.-)
   no enzyme is linked to this step in the database
11. 4-coumaroyl-4'-hydroxyphenyllactate + a reduced [NADPH-hemoprotein reductase] + dioxygen => caffeoyl-4'-hydroxyphenyllactate + an oxidized [NADPH-hemoprotein reductase] + H2O (EC 1.14.14.-)
   no enzyme is linked to this step in the database
   follows step 8
12. caffeoyl-4'-hydroxyphenyllactate + a reduced [NADPH-hemoprotein reductase] + dioxygen => rosmarinate + an oxidized [NADPH-hemoprotein reductase] + H2O (EC 1.14.14.-)
   no enzyme is linked to this step in the database
13. L-tyrosine + 2-oxoglutarate <=> 3-(4-hydroxyphenyl)pyruvate + L-glutamate (EC 2.6.1.1, 2.6.1.57, 2.6.1.5, 2.6.1.27)
   enzyme: tyrosine aminotransferase, encoded by CACGENE13101, CACGENE16392, CACGENE16482, CACGENE16484, CACGENE16599, CACGENE17727, CACGENE00158, CACGENE05633, CACGENE24809
14. 3-(4-hydroxyphenyl)pyruvate + NAD(P)H + H+ => (R+)-3-(4-hydroxyphenyl)lactate + NAD(P)+ (EC 1.1.1.237)
   enzyme: (R+)-3-(4-hydroxyphenyl)lactate:NADP+ oxidoreductase, encoded by CACGENE16428, CACGENE16429, CACGENE16636

Genes (26): CACGENE16428, CACGENE16429, CACGENE16636, CACGENE09034, CACGENE16273, CACGENE24398, CACGENE24400, CACGENE05335, CACGENE05336, CACGENE06306, CACGENE15122, CACGENE20026, CACGENE07931, CACGENE12269, CACGENE18339, CACGENE02404, CACGENE04011, CACGENE13101, CACGENE16392, CACGENE16482, CACGENE16484, CACGENE16599, CACGENE17727, CACGENE00158, CACGENE05633, CACGENE24809

This is the pathway superpathway of rosmarinic acid biosynthesis

Identifier: PWY-5071
Pathway class: Cinnamate Biosynthesis
Sub-pathways: rosmarinic acid biosynthesis II; rosmarinic acid biosynthesis I
Linked pathways: L-tyrosine -> L-tyrosine biosynthesis II
Expected taxonomic range: Tracheophyta
Expected taxonomic range: Tracheophyta
References: PMID 12482446, 12721853, 11943155, 5484678, 15284489, 16133208, 7948897

Summary (from the reference record of this pathway):
General background: This superpathway illustrates the metabolic steps of the rosmarinic acid biosynthesis. Rosmarinic acid (RA) is an ester of caffeic acid and 3,4-dihydrophenyllactic acid and is widely spread in species of the Lamiaceae and Boraginaceae [PMID 12482446] but also occurs in lower plants such as ferns and hornworts [PMID 12721853]. Beside rosmarinic acid its 3'-O-β-glucoside (rosmarinic acid 3'-O-β-glucoside) has been identified in the hornwort Anthoceros agrestis [PMID 16133208] accumulating up to 1% of the cell dry weight. Other rosmarinic acid derivatives of biological importance are lithospermic acid, a conjugate of rosmarinic acid and caffeic acid, and lithospermic acid B a dimer of rosmarinic acid [PMID 12482446]. The biosynthesis of rosmarinic acid has been extensively studied for two reasons. Rosmarinic acid has been shown to be a useful compound with regard to medicine virtue and as food additive. In addition, RA is considered as a preformed, constitutively accumulated compound involved in the defense against microbes. The other reason was the challenge to unravel the interesting biosynthesis consisting of two parallel biosynthetic pathways that have to be regulated in a coordinated manner [PMID 11943155]. About the pathway: RA biosynthesis has been first investigated in Mentha arvense and Mentha piperita [PMID 5484678] confirming the involvement of two parallel pathways for the making of rosmarinic acid. The metabolic origin for the formation of the two crucial compounds coumaroyl-CoA and 4-hydroxyphenyllactate was identified as L-phenylalanine and L-tyrosine, respectively. The most experimental support for the RA biosynthesis has been obtained from species of the Lamiaceae family (Coleus blumei, Anchusa officinalis) elucidating the detailed enzymatic steps resulting in the formation of RA (rosmarinic acid biosynthesis I) [PMID 12482446]. Coumaroyl-CoA is one of the essential components being used for the assembly of rosmarinic acid. It is derived from L-phenylalanine in three well characterized enzymatic steps in plants catalyzed by L-phenylalanine-ammonia-lyase (PAL), cinnamic acid 4-hydroxylase (C4H) and 4-coumaric acid-CoA ligase (4CL) (compare phenylpropanoid biosynthesis, initial reactions). The other metabolic branch contributing to the biosynthesis of RA originates from L-tyrosine resulting in the formation of 4-hydroxyphenyllactate (4HPL). The two moieties of the parallel pathways are connected by rosmarinic acid synthase (RAS) catalyzing a transesterification reaction. The RAS accepted caffeoyl-CoA and 3,4-dihydroxyphenyllactic acid (DHPL) resulting in the formation of rosmarinic acid. It should be noted that only the R(+)-stereoisomer of 3,4-dihydroxyphenyllactic acid is accepted by the RAS. On the other side 4-coumaroyl-CoA and either DHPL or its monohydroxylated isomer, 4-hydroxyphenyllactic acid (pHPL) was converted to their corresponding coumaroyl-hydroxyphenyllactates. The enzymatic capability of RAS and the precedent enzyme hydroxypuruvate reductase [PMID 15284489] to accept different substrates (mono- or dihydroxylated forms of phenyllactates/phenylacetates) prompted the proposition for a potential second biosynthetic route for RA (rosmarinic acid biosynthesis II). The enzyme catalyzing the entry step into this potential pathway is tyrosine hydroxylase (EC 1.14.16.2) and has been purified from Portulaca grandiflora. The formation of L-3,4-dihydroxyphenylalanine (DOPA) can also be accomplished by the action of polyphenol oxidases (EC 1.10.3.1) (e.g. [PMID 7948897]). It is not known precisely at what stage or order in the rosmarinic acid biosynthesis the two hydroxygroups in the 3- and 3'-position of the phenolic rings of 4-coumaroyl-4'-hydroxyphenyllactate are introduced. These two last steps are catalyzed by two separate cytochrome P450 dependent monooxygenases introducing hydroxyl groups to the 3- and 3'-position of 4-coumaroyl-4'-hydroxyphenyllactate [PMID 11943155]. Whereas the 3-hydroxylation of this hydroxycinnamic acid ester has been established the 3'-hydroxylation has yet to be fully characterized.
